Thiamine diphosphate biosynthesis in Limnohabitans parvus II-B4

Class: Cofactor biosynthesis. Proteins placed by automatic annotation (unreviewed entries).

Sub-pathway: thiamine diphosphate from thiamine phosphate
Step 1 of 1: thiamine-phosphate kinase (EC 2.7.4.16). Genes: thiL (B9Z37_05740, A0A315EDU8)
  thiamine phosphate + ATP = thiamine diphosphate + ADP [RHEA:15913]

Not placed at a step:
Other members. Genes: B9Z37_08610 (A0A315E8L9)
